Organism: Ceratophyllum demersum
Source: MapMan bin assignment (PLAZA 5.0)

Genes assigned to this bin (1):
- CDE09G0046

MapMan bin: Cell wall organisation > hemicellulose > xyloglucan > biosynthesis > galacturonosyltransferase (XUT1)
Identifier: 21.2.1.1.5
Parent bin: Cell wall organisation > hemicellulose > xyloglucan > biosynthesis
